UMP biosynthesis via de novo pathway in Algisphaera agarilytica

Class: Pyrimidine metabolism. Proteins placed by automatic annotation (unreviewed entries).

Sub-pathway: (S)-dihydroorotate from bicarbonate
Step 1 of 3: carbamoyl-phosphate synthase (glutamine-hydrolyzing) (EC 6.3.5.5); glutaminase (EC 3.5.1.2). Genes: carA (HNQ40_003003, A0A7X0H8U4)
  hydrogencarbonate + L-glutamine + 2 ATP + H2O = carbamoyl phosphate + L-glutamate + 2 ADP + phosphate + 2 H(+) [RHEA:18633]
  L-glutamine + H2O = L-glutamate + NH4(+) [RHEA:15889]
Step 1 of 3: carbamoyl-phosphate synthase (glutamine-hydrolyzing) (EC 6.3.5.5); carbamoyl-phosphate synthase (ammonia) (EC 6.3.4.16). Genes: carB (HNQ40_002194, A0A7X0H6X1)
  hydrogencarbonate + L-glutamine + 2 ATP + H2O = carbamoyl phosphate + L-glutamate + 2 ADP + phosphate + 2 H(+) [RHEA:18633]
  hydrogencarbonate + NH4(+) + 2 ATP = carbamoyl phosphate + 2 ADP + phosphate + 2 H(+) [RHEA:18029]
Step 2 of 3: aspartate carbamoyltransferase (EC 2.1.3.2). Genes: pyrB (HNQ40_002737, A0A7X0H7Z5)
  carbamoyl phosphate + L-aspartate = N-carbamoyl-L-aspartate + phosphate + H(+) [RHEA:20013]
Step 3 of 3: dihydroorotase (EC 3.5.2.3). Genes: pyrC (HNQ40_002967, A0A7X0LM04)
  (S)-dihydroorotate + H2O = N-carbamoyl-L-aspartate + H(+) [RHEA:24296]

Sub-pathway: UMP from orotate
Step 1 of 2: orotate phosphoribosyltransferase (EC 2.4.2.10). Genes: pyrE (HNQ40_001230, A0A7X0H556)
  orotidine 5'-phosphate + diphosphate = orotate + 5-phospho-alpha-D-ribose 1-diphosphate [RHEA:10380]
Step 2 of 2: orotidine-5'-phosphate decarboxylase (EC 4.1.1.23). Genes: pyrF (HNQ40_003041, A0A7X0LL82)
  orotidine 5'-phosphate + H(+) = UMP + CO2 [RHEA:11596]
